Sulfate assimilation in Odontophorus gujanensis

Class: Sulfur metabolism. Proteins placed by automatic annotation (unreviewed entries).

Other members. Genes: Papss2 (ODOGUJ_R05334, A0A7K9YPS2), Papss1 (ODOGUJ_R03828, A0A7K9Z202)
